Pathway: RNA degradation - Candidatus Gullanella endobia
KEGG pathway ged03018
Organism: Candidatus Gullanella endobia (Prokaryotes > Bacteria > Enterobacteria > Gullanella)
The steps and any description are KEGG's general ones. This genome's genes are matched to them by orthology.
Class: Genetic Information Processing > Folding, sorting and degradation

Genes
  rne (FVIR_GE00460): Ribonuclease E [K08300; EC 3.1.26.12]
  eno (FVIR_GE00218): Enolase [K01689; EC 4.2.1.11]
  pnp (FVIR_GE00240): Polyribonucleotide nucleotidyltransferase [K00962; EC 2.7.7.8]
  rnr (FVIR_GE00262): Ribonuclease R [K12573; EC 3.1.13.1]
  deaD (FVIR_GE00239): ATP-dependent RNA helicase DeaD [K05592; EC 5.6.2.7]
  rho (FVIR_GE00455): Transcription termination factor Rho [K03628]
  pfkA (FVIR_GE00379): 6-phosphofructokinase isozyme 1 [K00850; EC 2.7.1.11]
  dnaK (FVIR_GE00236): Chaperone protein DnaK [K04043]
  groL (FVIR_GE00275): 60 kDa chaperonin [K04077; EC 5.6.1.7]
  hfq (FVIR_GE00265): RNA-binding protein Hfq [K03666]
  pcnB (FVIR_GE00478): Poly(A) polymerase I precursor [K00970; EC 2.7.7.19]
